Organism: Vreelandella hamiltonii. Proteins placed by automatic annotation (unreviewed entries).

Sub-pathway: XMP from IMP
Step 1 of 1: IMP dehydrogenase (EC 1.1.1.205). Genes: guaB (GCM10007157_06170, A0A8H9M815)
  IMP + NAD(+) + H2O = XMP + NADH + H(+) [RHEA:11708]

Pathway: XMP biosynthesis via de novo pathway (purine metabolism) in Vreelandella hamiltonii.
